AMP biosynthesis via de novo pathway in Flavobacterium pectinovorum

Class: Purine metabolism. Proteins placed by automatic annotation (unreviewed entries).

Sub-pathway: AMP from IMP
Step 1 of 2: adenylosuccinate synthase (EC 6.3.4.4). Genes: purA (EAH81_09125, A0A502EWY8)
  IMP + L-aspartate + GTP = N(6)-(1,2-dicarboxyethyl)-AMP + GDP + phosphate + 2 H(+) [RHEA:15753]
Step 2 of 2: adenylosuccinate lyase (EC 4.3.2.2). Genes: EAH81_07930 (A0A502F0V3)
  N(6)-(1,2-dicarboxyethyl)-AMP = fumarate + AMP [RHEA:16853]
  (2S)-2-[5-amino-1-(5-phospho-beta-D-ribosyl)imidazole-4-carboxamido]succinate = 5-amino-1-(5-phospho-beta-D-ribosyl)imidazole-4-carboxamide + fumarate [RHEA:23920]
